L-homocysteine biosynthesis in Diplocarpon coronariae

Class: Amino-acid biosynthesis. Proteins placed by automatic annotation (unreviewed entries).

Sub-pathway: L-homocysteine from S-adenosyl-L-homocysteine
Step 1 of 1: adenosylhomocysteinase (EC 3.13.2.1). Genes: B2J93_3017 (A0A218Z7Q4)
  S-adenosyl-L-homocysteine + H2O = L-homocysteine + adenosine [RHEA:21708]
